One subsystem of Gut microbiome atlas model msp_0102, a genome-scale metabolic model of unclassified Bacteroides (metagenomic species pangenome msp_0102): 15 reactions.
The model file names no subsystems; reactions are grouped by the subsystem or pathway that their identifiers have in BiGG, VMH, KEGG or MetaCyc, so a group may be only a fragment of its pathway.

1. sn-Glycerol-3-phosphate:NAD+ 2-oxidoreductase, EC 1.1.1.8, 1.1.1.94, 1.1.1.261
   NADH + H+ + Glycerone-phosphate => NAD + Glycerol-3-phosphate  (cytosol)

2. CTP:sn-glycerol-3-phosphate cytidylyltransferase, EC 2.7.7.39
   CTP + Glycerol-3-phosphate <=> PPi + CDPglycerol  (cytosol)

3. CDPdiacylglycerol:sn-glycerol-3-phosphate 3-phosphatidyltransferase, EC 2.7.8.5
   Glycerol-3-phosphate + CDP-diacylglycerol => CMP + Phosphatidylglycerophosphate  (cytosol)

4. sn-Glycerol-3-phosphate:NADP+ 2-oxidoreductase, EC 1.1.1.261, 1.1.1.94
   NADPH + H+ + Glycerone-phosphate => NADP + Glycerol-3-phosphate  (cytosol)

5. sn-Glycero-3-phosphocholine glycerophosphohydrolase, EC 3.1.4.2, 3.1.4.46
   H2O + Glycerophosphocholine => Glycerol-3-phosphate + Choline  (cytosol)

6. sn-Glycero-3-phosphoethanolamine glycerophosphohydrolase, EC 3.1.4.2, 3.1.4.46
   H2O + Glycerophosphoethanolamine => Glycerol-3-phosphate + Aminoethanol  (cytosol)

7. Ethanolamine ammonia-lyase, EC 4.3.1.7
   Aminoethanol => NH3 + Acetaldehyde  (cytosol)

8. CTP:choline-phosphate cytidylyltransferase, EC 2.7.7.15
   CTP + Phosphocholine <=> PPi + CDPcholine  (cytosol)

9. CTP:phosphatidate cytidyltransferase, EC 2.7.7.41
   CTP + 1,2-diacyl-sn-glycerol 3-phosphate <=> PPi + CDP-diacylglycerol  (cytosol)

10. rxn06081, EC 2.7.8.-
   CDP-diacylglycerol + Phosphatidylglycerol => CMP + Cardiolipin  (cytosol)

11. cardiolipin synthase, EC 2.7.8.-
   2 Phosphatidylglycerol <=> Glycerol + Cardiolipin  (cytosol)

12. Phsophatidyl-L-serine carboxy-lyase, EC 4.1.1.65
   H+ + ps_BS => CO2 + Phosphatidylethanolamine  (cytosol)

13. S-Adenosyl-L-methionine:phosphatidylethanolamine N-methyltransferase, EC 2.1.1.17
   S-Adenosyl-L-methionine + Phosphatidylethanolamine => S-Adenosyl-homocysteine + H+ + Phosphatidyl-N-methylethanolamine  (cytosol)

14. S-Adenosyl-L-methionine:phosphatidyl-N-methylethanolamine, EC 2.1.1.71
   S-Adenosyl-homocysteine + H+ + Lecithin => S-Adenosyl-L-methionine + Phosphatidyl-N-dimethylethanolamine  (cytosol)

15. S-Adenosyl-L-methionine:phosphatidyl-N-methylethanolamine, EC 2.1.1.71
   S-Adenosyl-L-methionine + Phosphatidyl-N-methylethanolamine <=> S-Adenosyl-homocysteine + Phosphatidyl-N-dimethylethanolamine  (cytosol)

Subsystem: Glycerophospholipid metabolism